Protoporphyrin-IX biosynthesis in Candidatus Nitrosotenuis cloacae

Class: Porphyrin-containing compound metabolism. Proteins placed by automatic annotation (unreviewed entries).

Sub-pathway: 5-aminolevulinate from L-glutamyl-tRNA(Glu)
Step 1 of 2: glutamyl-tRNA reductase (EC 1.2.1.70). Genes: hemA (SU86_003570, A0A3G1B3W0)
  (S)-4-amino-5-oxopentanoate + tRNA(Glu) + NADP(+) = L-glutamyl-tRNA(Glu) + NADPH + H(+) [RHEA:12344]
Step 2 of 2: glutamate-1-semialdehyde 2,1-aminomutase (EC 5.4.3.8). Genes: hemL (SU86_003680, A0A3G1B6F8)
  (S)-4-amino-5-oxopentanoate = 5-aminolevulinate [RHEA:14265]

Sub-pathway: coproporphyrinogen-III from 5-aminolevulinate
Step 1 of 4: porphobilinogen synthase (EC 4.2.1.24). Genes: SU86_003575 (A0A3G1B1T1)
  2 5-aminolevulinate = porphobilinogen + 2 H2O + H(+) [RHEA:24064]
